7,8-dihydroneopterin triphosphate biosynthesis in Mucilaginibacter yixingensis

Class: Cofactor biosynthesis. Proteins placed by automatic annotation (unreviewed entries).

Sub-pathway: 7,8-dihydroneopterin triphosphate from GTP
Step 1 of 1: GTP cyclohydrolase I (EC 3.5.4.16). Genes: folE (C8P68_10137, A0A2T5JEE2)
  GTP + H2O = 7,8-dihydroneopterin 3'-triphosphate + formate + H(+) [RHEA:17473]
